Pathway: Amino sugar and nucleotide sugar metabolism - Borreliella bissettii
KEGG pathway bbs00520
Organism: Borreliella bissettii (Prokaryotes > Bacteria > Spirochaetota > Borreliella)
Derived from the reference map by orthology, which does not show that the pathway is active here.
Only part of this genome's gene assignments is listed here.
Class: Metabolism > Glycan biosynthesis and metabolism

UDP-Glc biosynthesis, Glc => UDP-Glc (module M00549, partly present)
Step 1: alpha-D-Glucose => alpha-D-Glucose 6-phosphate. Reaction R01786 or R02189.
Step 2: alpha-D-Glucose 6-phosphate <=> D-Glucose 1-phosphate. D-Glucose 1-phosphate <=> alpha-D-Glucose 6-phosphate (R00959, EC 5.4.2.2). Catalysed by phosphoglucomutase: BbiDN127_0004.
Step 3: D-Glucose 1-phosphate <=> UDP-glucose. UTP + D-Glucose 1-phosphate <=> Diphosphate + UDP-glucose (R00289, EC 2.7.7.9). Catalysed by UTP--glucose-1-phosphate uridylyltransferase: BbiDN127_0003, gtaB (BbiDN127_0206).

GDP-Man biosynthesis, Fru-6P => GDP-Man (module M01000, partly present)
Step 1: D-Fructose 6-phosphate <=> D-Mannose 6-phosphate. D-Mannose 6-phosphate <=> D-Fructose 6-phosphate (R00772, EC 5.3.1.8). Catalysed by mannose-6-phosphate isomerase: manA (BbiDN127_0404).
Step 2: D-Mannose 6-phosphate <=> D-Mannose 1-phosphate (R01818, EC 5.4.2.8). Catalysed by phosphomannomutase: BbiDN127_0850.
Step 3: D-Mannose 1-phosphate <=> GDP-mannose. Reaction R00885.

Further reactions
* UDP-N-acetyl-alpha-D-glucosamine => UDP-N-acetyl-3-(1-carboxyvinyl)-D-glucosamine. Phosphoenolpyruvate + UDP-N-acetyl-alpha-D-glucosamine <=> UDP-N-acetyl-3-(1-carboxyvinyl)-D-glucosamine + Orthophosphate (R00660, EC 2.5.1.7). Catalysed by UDP-N-acetylglucosamine 1-carboxyvinyltransferase: murA (BbiDN127_0478).
* UDP-N-acetyl-3-(1-carboxyvinyl)-D-glucosamine => UDP-N-acetylmuramate. UDP-N-acetylmuramate + NAD+ <=> UDP-N-acetyl-3-(1-carboxyvinyl)-D-glucosamine + NADH + H+ (R03191, EC 1.3.1.98). Catalysed by UDP-N-acetylmuramate dehydrogenase: murB (BbiDN127_0602).
* UDP-N-acetyl-3-(1-carboxyvinyl)-D-glucosamine => UDP-N-acetylmuramate. UDP-N-acetylmuramate + NADP+ <=> UDP-N-acetyl-3-(1-carboxyvinyl)-D-glucosamine + NADPH + H+ (R03192, EC 1.3.1.98). Catalysed by UDP-N-acetylmuramate dehydrogenase: murB.
* UDP-glucuronate <=> UDP-D-galacturonate (R01385, EC 5.1.3.6). Catalysed by UDP-glucuronate 4-epimerase: BbiDN127_0446.
* D-Glucosamine 6-phosphate => D-Fructose 6-phosphate. D-Glucosamine 6-phosphate + H2O <=> D-Fructose 6-phosphate + Ammonia (R00765, EC 3.5.99.6). Catalysed by glucosamine-6-phosphate deaminase: nagB (BbiDN127_0149).
* N-Acetyl-D-mannosamine 6-phosphate <=> N-Acetyl-D-glucosamine 6-phosphate. N-Acetyl-D-glucosamine 6-phosphate <=> N-Acetyl-D-mannosamine 6-phosphate (R02087, EC 5.1.3.9). Catalysed by N-acylglucosamine-6-phosphate 2-epimerase: BbiDN127_0655.
* N-Acetyl-D-glucosamine 6-phosphate => D-Glucosamine 6-phosphate. N-Acetyl-D-glucosamine 6-phosphate + H2O <=> D-Glucosamine 6-phosphate + Acetate (R02059, EC 3.5.1.25). Catalysed by N-acetylglucosamine-6-phosphate deacetylase: nagA (BbiDN127_0148).
* N-Acetyl-D-glucosamine => N-Acetyl-D-glucosamine 6-phosphate. Protein N(pi)-phospho-L-histidine + N-Acetyl-D-glucosamine <=> Protein histidine + N-Acetyl-D-glucosamine 6-phosphate (R05199, EC 2.7.1.193). Catalysed by sugar PTS system EIIA component: crr (BbiDN127_0561).
* Chitobiose => N-Acetyl-D-glucosamine. Chitobiose + H2O <=> 2 N-Acetyl-D-glucosamine (R00022, EC 3.2.1.52). Catalysed by beta-N-acetylhexosaminidase: BbiDN127_0002, BbiDN127_0628.
* N-Acetylmuramate => N-Acetylmuramic acid 6-phosphate. N-Acetylmuramate + Protein N(pi)-phospho-L-histidine <=> N-Acetylmuramic acid 6-phosphate + Protein histidine (R08559, EC 2.7.1.192). Catalysed by sugar PTS system EIIA component: crr.
* alpha-D-Glucose 6-phosphate <=> beta-D-Fructose 6-phosphate (R02740, EC 5.3.1.9). Catalysed by glucose-6-phosphate isomerase: BbiDN127_0742.
* alpha-D-Glucose 6-phosphate <=> D-Fructose 6-phosphate (R13199, EC 5.3.1.9). Catalysed by glucose-6-phosphate isomerase: BbiDN127_0742.
* D-Glucose => alpha-D-Glucose 6-phosphate. Protein N(pi)-phospho-L-histidine + D-Glucose <=> Protein histidine + alpha-D-Glucose 6-phosphate (R02738, EC 2.7.1.199). Catalysed by sugar PTS system EIIA component: crr; maltose/glucose PTS system EIICB component: BbiDN127_0115, BbiDN127_0656, BbiDN127_B0027.
